Organism: Rattus norvegicus (translated from human by orthology)

Regulation collected from pathway and interaction resources:
- Crebbp activates [this gene product] [ACSN, BioGRID, DIP, DOMINO, HINT, HPRD, Lit-BM-17, NetPath, SIGNOR, SPIKE, Wang, iPTMnet; PMID 9829964, 12198160, 18599546, 27789289, 36477795, 16799563, 7913207, 17476304, 10848610, 10866654, 11259575, 12196545, 15073328, 15454081, 15585582, 15691881, 16007092, 17209043, 17707401, 20541704, 23651431, 7870179, 8028671, 8413673, 8663317, 9413984, 9786917, 11313407, 11564156, 12933667, 20403362, 11123304]
- Akt1 (RAC-alpha serine/threonine-protein kinase) activates [this gene product] [ACSN, Cui2007, HPRD, NetPath, PhosphoPoint, PhosphoSite, Reactome, SIGNOR, SPIKE, Wang, iPTMnet, phosphoELM; PMID 10217147, 11463845, 11756412, 16680151, 17646672, 17680028, 19216069, 20214616, 20398329, 20452955, 9829964, 11018520, 11160957, 11175347, 11698596, 11909979, 11969286, 12235136, 12356771, 15733869, 7958915, 8688081, 8887554, 9528766, 9687510, 12519783, 15725726]
- Rps6ka5 activates [this gene product] [ACSN, BioGRID, CA1, Cui2007, HINT, HPRD, HPRD-phos, KEGG, KEGG-MEDICUS, Macrophage, NCI-PID, PhosphoPoint, PhosphoSite, RLIMS-P, Reactome, SIGNOR, SPIKE, SignaLink3, Wang, iPTMnet, phosphoELM; PMID 15187187, 17158541, 9687510, 9873047, 11500364, 11018520, 11909979, 16223362, 11160957, 11175347, 11698596, 11969286, 12235136, 12356771, 15733869, 7958915, 8688081, 8887554, 9528766, 9829964, 18813292, 12763014, 28593137, 9792677, 18988627, 23331499]
- Prkaca activates [this gene product] [CA1, Cui2007, HINT, HPRD, KEGG, NCI-PID, PhosphoSite, Reactome, SIGNOR, Wang, phosphoELM; PMID 2875459, 2885756, 11500364, 12805224, 37501933, 11018520, 11160957, 11175347, 11698596, 11909979, 11969286, 12235136, 12356771, 15733869, 7958915, 8688081, 8887554, 9528766, 9687510, 9829964, 12763014, 8336722, 15568017, 21902831]
- Camk4 (Calcium/calmodulin-dependent protein kinase type IV) activates [this gene product] [CA1, Cui2007, HPRD, KEGG, KEGG-MEDICUS, PhosphoNetworks, PhosphoPoint, PhosphoSite, REACH, RLIMS-P, SIGNOR, Wang, iPTMnet, phosphoELM; PMID 11970865, 7958915, 8195196, 11018520, 11160957, 11175347, 11698596, 11909979, 11969286, 12235136, 12356771, 15733869, 8688081, 8887554, 9528766, 9687510, 9829964, 12835716, 17389598, 32460794, 7864890]
- Rps6ka1 activates [this gene product] [CA1, Cui2007, HPRD, NCI-PID, PhosphoPoint, PhosphoSite, Reactome, SIGNOR, SPIKE, Wang, iPTMnet, phosphoELM; PMID 8688081, 11175347, 12235136, 9687510, 9829964, 11018520, 11160957, 11698596, 11909979, 11969286, 12356771, 15733869, 7958915, 8887554, 9528766, 10558990, 11335727, 11532940, 11544482, 15138267, 17145710]
- Rps6ka4 activates [this gene product] [ACSN, Cui2007, HPRD, KEGG-MEDICUS, Macrophage, NCI-PID, PhosphoPoint, PhosphoSite, SIGNOR, SPIKE, SignaLink3, Wang, iPTMnet, phosphoELM; PMID 15187187, 17158541, 11175347, 8688081, 9687510, 9792677, 9829964, 11018520, 11160957, 11698596, 11909979, 11969286, 12235136, 12356771, 15733869, 7958915, 8887554, 9528766, 18813292, 17668895, 23331499]
- A6JJR8 inhibits (majority of sources) or activates [this gene product] [HPRD, KEGG-MEDICUS, NCI-PID, PhosphoNetworks, PhosphoPoint, PhosphoSite, SPIKE, SignaLink3, Wang, phosphoELM; PMID 11377386, 11018520, 11160957, 11175347, 11698596, 11909979, 11969286, 12235136, 12356771, 15733869, 7958915, 8688081, 8887554, 9528766, 9687510, 9829964, 11335727, 11532940, 16189514, 23532963]
- Camk2a inhibits (majority of sources) or activates [this gene product] [CA1, Cui2007, KEGG-MEDICUS, PhosphoPoint, PhosphoSite, SIGNOR, Wang, iPTMnet; PMID 1646483, 7958915, 11018520, 11160957, 11175347, 11698596, 11909979, 11969286, 12235136, 12356771, 15733869, 8688081, 8887554, 9528766, 9687510, 9829964, 11013247, 11970864, 9668047]
- Mapkapk2 activates [this gene product] [HPRD, NCI-PID, PhosphoPoint, PhosphoSite, Reactome, SIGNOR, SPIKE, Wang, iPTMnet, phosphoELM; PMID 8887554, 11018520, 11160957, 11175347, 11698596, 11909979, 11969286, 12235136, 12356771, 15733869, 7958915, 8688081, 9528766, 9687510, 9829964, 17389598, 20626350, 10679065]
- Rps6ka3 activates [this gene product] [Cui2007, HPRD, HPRD-phos, NCI-PID, NetworKIN, PhosphoNetworks, PhosphoPoint, PhosphoSite, Reactome, SIGNOR, Wang, iPTMnet, phosphoELM; PMID 11160957, 11175347, 8688081, 9687510, 9829964, 11018520, 11698596, 11909979, 11969286, 12235136, 12356771, 15733869, 17570479, 7958915, 8887554, 9528766, 1545823, 9770464]
- F7FJ32 activates [this gene product] [HPRD, HPRD-phos, PhosphoPoint, PhosphoSite, REACH, SPIKE, Wang, iPTMnet, phosphoELM; PMID 15733869, 11018520, 11160957, 11175347, 11698596, 11909979, 11969286, 12235136, 12356771, 7958915, 8688081, 8887554, 9528766, 9687510, 9829964, 18088355]
- A6IKR9 activates [this gene product] [Cui2007, KEGG-MEDICUS, PhosphoPoint, PhosphoSite, Wang; PMID 11018520, 11160957, 11175347, 11698596, 11909979, 11969286, 12235136, 12356771, 15733869, 7958915, 8688081, 8887554, 9528766, 9687510, 9829964]
- Camk2g activates [this gene product] [KEGG-MEDICUS, PhosphoPoint, PhosphoSite, Wang; PMID 11018520, 11160957, 11175347, 11698596, 11909979, 11969286, 12235136, 12356771, 15733869, 7958915, 8688081, 8887554, 9528766, 9687510, 9829964]
- Dyrk3 (Dual specificity tyrosine-phosphorylation-regulated kinase 3) acts on [this gene product] [HPRD, PhosphoNetworks, PhosphoPoint, PhosphoSite, phosphoELM; PMID 11018520, 11160957, 11175347, 11698596, 11909979, 11969286, 12235136, 12356771, 15733869, 7958915, 8688081, 8887554, 9528766, 9687510, 9829964]
- Prkg1 acts on [this gene product] [HPRD, PhosphoPoint, PhosphoSite, SIGNOR, iPTMnet, phosphoELM; PMID 11175347, 8688081, 9687510, 9829964, 11018520, 11160957, 11698596, 11909979, 11969286, 12235136, 12356771, 15733869, 7958915, 8887554, 9528766]
- Rps6ka2 activates [this gene product] [Cui2007, HPRD, HPRD-phos, PhosphoNetworks, PhosphoPoint, PhosphoSite, Reactome, Wang, iPTMnet, phosphoELM; PMID 11175347, 11698596, 8688081, 9687510, 9829964, 11018520, 11160957, 11909979, 11969286, 12235136, 12356771, 15733869, 7958915, 8887554, 9528766]
- Sgk2 (Serine/threonine-protein kinase Sgk2) acts on [this gene product] [HPRD, PhosphoPoint, PhosphoSite, phosphoELM; PMID 11018520, 11160957, 11175347, 11698596, 11909979, 11969286, 12235136, 12356771, 15733869, 7958915, 8688081, 8887554, 9528766, 9687510, 9829964]
- Sgk3 acts on [this gene product] [HPRD, PhosphoPoint, PhosphoSite, phosphoELM; PMID 11018520, 11160957, 11175347, 11698596, 11909979, 11969286, 12235136, 12356771, 15733869, 7958915, 8688081, 8887554, 9528766, 9687510, 9829964]
- Akt3 activates [this gene product] [ACSN, Reactome, SIGNOR, iPTMnet; PMID 10217147, 11463845, 11756412, 16680151, 17646672, 17680028, 19216069, 20214616, 20398329, 20452955, 9829964]
- A6J4J4 inhibits [this gene product] [BEL-Large-Corpus, HINT, HPRD, PhosphoPoint, PhosphoSite, SIGNOR, SPIKE, Sparser, Wang, iPTMnet, phosphoELM; PMID 15073328, 17209043, 16293623, 15212693, 19115993, 23642045, 32577618, 17525332]
- Camk1 (Calcium/calmodulin-dependent protein kinase type 1) activates [this gene product] [CA1, Cui2007, KEGG-MEDICUS, Wang, dbPTM; PMID 1646483, 15733869, 7608156, 8065343, 9770464, 9829964]
- Jun (Transcription factor Jun) activates [this gene product] [BioGRID, CA1, Cui2007, HINT, InnateDB, Wang; PMID 2138276, 1827203, 8290251, 18641343, 25609649]
- Crem inhibits [this gene product] [BioGRID, CA1, Cui2007, HPRD, SPIKE, Wang; PMID 22531917, 1847666, 7809053, 16189514]
- Nr3c1 inhibits [this gene product] [BioGRID, HPRD, SPIKE, Wang; PMID 20203101, 8449898, 7621901, 16713569]
- Atr inhibits (majority of sources) or activates [this gene product] [HPRD, PhosphoPoint, PhosphoSite, SIGNOR, SPIKE, Wang, iPTMnet, phosphoELM; PMID 15073328, 16293623, 17145710]
- Tssk4 activates [this gene product] [HINT, HPRD, IntAct, Lit-BM-17, PhosphoSite, SIGNOR, SPIKE, Wang, iPTMnet, phosphoELM; PMID 15964553, 21988832, 17145710]
- A0A8I5ZRC2 inhibits [this gene product] [CA1, Cui2007, Wang; PMID 8195196, 8386317]
- A0A8I6GCP2 activates [this gene product] [HPRD, PhosphoSite, SIGNOR, SPIKE, iPTMnet, phosphoELM; PMID 17209043, 9931297]
- Cdk1 (Cyclin-dependent kinase 1) acts on [this gene product] [BioGRID, HINT, PhosphoSite; PMID 23814058, 24413556]
- Crtc2 (CREB-regulated transcription coactivator 2) activates [this gene product] [HuRI, SIGNOR, SPIKE; PMID 26652733, 20730097]
- Gsk3a (Glycogen synthase kinase-3 alpha) activates [this gene product] [CA1, Cui2007, PhosphoPoint, PhosphoSite, Wang; PMID 7798217, 12162494]
- Gsk3b inhibits (majority of sources) or activates [this gene product] [HPRD, HPRD-phos, PhosphoPoint, PhosphoSite, SIGNOR, SPIKE, Wang, iPTMnet, phosphoELM; PMID 12162494, 16568235]
- Kcnip2 (A-type potassium channel modulatory protein KCNIP2) inhibits (majority of sources) or activates [this gene product] [CA1, Cui2007, HPRD, SPIKE, Wang; PMID 12198160, 16189514]
- Mapk1 activates [this gene product] [Cui2007, KEGG-MEDICUS, NCI-PID, Wang; PMID 15263086, 15466214]
- Mapk11 activates [this gene product] [KEGG-MEDICUS, NCI-PID, Wang; PMID 11335727, 11532940]
- Mapk3 (Mitogen-activated protein kinase 3) activates [this gene product] [KEGG-MEDICUS, NCI-PID, Wang; PMID 15263086, 15466214]
- Ppp2ca (Serine/threonine-protein phosphatase 2A catalytic subunit alpha isoform) acts on [this gene product] [DEPOD; PMID 8065321, 8386317]
- Ppp2cal1 acts on [this gene product] [DEPOD; PMID 8065321, 8386317]
- Ppp2cb (Serine/threonine-protein phosphatase 2A catalytic subunit beta isoform) acts on [this gene product] [DEPOD; PMID 8065321, 8386317]
- Ppp3r1 inhibits [this gene product] [CA1; PMID 14697672, 8195196]
- Pten inhibits [this gene product] [DEPOD, SIGNOR, Sparser; PMID 21385900, 30150605]
- Smad2 (SMAD family member 2) activates [this gene product] [SIGNOR, SignaLink3; PMID 9689110, 23331499]
- Smad4 (SMAD family member 4) activates [this gene product] [SignaLink3; PMID 23331499, 9689110]
- A6JCR6 activates [this gene product] [SPIKE; PMID 12581877]
- Cdk5 (Cyclin-dependent kinase 5) activates [this gene product] [SIGNOR; PMID 29742423]
- Cebpb (CCAAT/enhancer-binding protein beta) activates [this gene product] [HPRD, SIGNOR; PMID 12773552]
- Dyrk1a acts on [this gene product] [HPRD, PhosphoPoint; PMID 15694837]
- Hnf1b (Hepatocyte nuclear factor 1-beta) activates [this gene product] [SIGNOR, SPIKE; PMID 9671480]
- Kat5 inhibits [this gene product] [HPRD, Wang; PMID 10720489]
- Mecp2 (Methyl-CpG-binding protein 2) activates [this gene product] [SIGNOR; PMID 18511691]
- Plcg1 activates [this gene product] [NCI-PID, Wang; PMID 12367511]
- Ppp1cc (Serine/threonine-protein phosphatase PP1-gamma catalytic subunit) inhibits [this gene product] [CA1, Cui2007, Wang; PMID 8195196]
- Prkd1 (Serine/threonine-protein kinase D1) activates [this gene product] [HPRD, PhosphoSite, Sparser, Wang, phosphoELM; PMID 27515283]
- Prkg2 (cGMP-dependent protein kinase 2) activates [this gene product] [CA1, Cui2007, Wang; PMID 10575022]
- Signalling regulators without a cited paper, each activates [this gene product]: A0A8I5ZPN3, Map2k1 [Cui2007, Wang]; A6H9Q3, A6I5C4, A6J6G1, A6J6U1, A6KGH0, A6KSD2, Fgf2, Gfra1, Grb2, Ilk, Lyl1, Maml2, Map3k1, Mapk8, Mark2, P2rx7, Pik3ca, Prkar1a, Prkar1b, Prkar2a, Prkar2b, Ret, Shc2, Tnf, Vrk1 [Wang]; A6JJS2, Camk1d, Camk1g, Mapk12 [KEGG-MEDICUS, Wang]; Prkacb [Cui2007, Reactome, Wang]; Prkx [Reactome, Wang]
- Signalling regulators without a cited paper, each inhibits [this gene product]: Asph, Atxn3, Ppp3ca, Vip [Wang]
- Signalling regulators without a cited paper, each acts on [this gene product]: Camkk1, Csnk2a1, Map3k8, Prkce, Rskr [HPRD, PhosphoSite, phosphoELM]; Rps6ka6 [HPRD, PhosphoSite, Reactome, phosphoELM]
- Crem represses transcription of [this gene product] [ExTRI, NTNU.Curated, TRRUST, DoRothEA confidence D; PMID 11988318, 18784739, 9806361]
- [this gene product] ([this gene product]) induces transcription of [this gene product] [ExTRI, NTNU.Curated, TFactS, TRRD, DoRothEA confidence D; PMID 11870072, 8886030]
- Sp1 (Transcription factor Sp1) induces transcription of [this gene product] [ARACNe-GTEx, ExTRI, NTNU.Curated, TRRUST, DoRothEA confidence D; PMID 11870072, 17937658]
- A0A0G2JSI8 regulates transcription of [this gene product] [HTRIdb; PMID 20610535]
- A6IQA5 induces transcription of [this gene product] [ExTRI, TRRUST, DoRothEA confidence D; PMID 20136501]
- A6JIQ4 represses transcription of [this gene product] [GEREDB, TRRUST, DoRothEA confidence D; PMID 1531519]
- A6K0R2 induces transcription of [this gene product] [NTNU.Curated; PMID 19620287]
- Atf5 induces transcription of [this gene product] [TRRUST, DoRothEA confidence D; PMID 17140605]
- Crebbp induces transcription of [this gene product] [TRRUST; PMID 19564345]
- Fgf23 (Fibroblast growth factor 23) regulates transcription of [this gene product] [ORegAnno; PMID 25752607]
- Foxp3 regulates transcription of [this gene product] [HTRIdb; PMID 20554955]
- Rela represses transcription of [this gene product] [ExTRI, JASPAR, NTNU.Curated, ReMap, DoRothEA confidence C; PMID 20137375]
- Transcription factors without a cited paper, each regulates transcription of [this gene product]: Fos [KEGG, PAZAR, DoRothEA confidence D]
- Phosphorylation at Ser98 by Prkd1 [PhosphoSite]
- Phosphorylation at Thr100 by A6J4J4 [HPRD, KEA, PhosphoSite, SIGNOR; PMID 15073328]
- Phosphorylation at Ser108 by Csnk2a1 [PhosphoSite]; A0A8I6GCP2 [PhosphoSite]
- Phosphorylation at Ser111 by A6J4J4 [HPRD, KEA, PhosphoSite, phosphoELM; PMID 15073328]; Csnk2a1 [HPRD, PhosphoSite, phosphoELM]; A0A8I6GCP2 [HPRD, PhosphoSite, phosphoELM]
- Phosphorylation at Ser114 by Csnk2a1 [PhosphoSite]; A0A8I6GCP2 [PhosphoSite]
- Phosphorylation at Ser121 by A6J4J4 [HPRD, KEA, PhosphoSite, phosphoELM; PMID 15073328, 16293623]; Atr [HPRD, KEA, PhosphoSite, phosphoELM; PMID 15073328, 16293623]
- Phosphorylation at Ser129 by Gsk3b [HPRD, KEA, PhosphoSite, SIGNOR, phosphoELM; PMID 12162494]; Gsk3a [KEA, PhosphoSite; PMID 12162494]; Csnk2a1 [PhosphoSite]; Gsk3b [PhosphoSite]
- Dephosphorylation at Ser133 by Pten [DEPOD; PMID 21385900]
- Phosphorylation at Ser133 by Rps6ka3 [HPRD, KEA, PhosphoSite, phosphoELM; PMID 11160957, 11175347, 8688081, 9687510, 9829964, 11018520, 11698596, 11909979, 11969286, 12235136, 12356771, 15733869, 17570479, 7958915, 8887554, 9528766]; Dyrk3 [HPRD, KEA, PhosphoSite, phosphoELM; PMID 11018520, 11160957, 11175347, 11698596, 11909979, 11969286, 12235136, 12356771, 15733869, 7958915, 8688081, 8887554, 9528766, 9687510, 9829964]; Mapkapk2 [HPRD, KEA, PhosphoSite, phosphoELM; PMID 11018520, 11160957, 11175347, 11698596, 11909979, 11969286, 12235136, 12356771, 15733869, 7958915, 8688081, 8887554, 9528766, 9687510, 9829964]; Rps6ka2 [HPRD, KEA, PhosphoSite, phosphoELM; PMID 11175347, 11698596, 8688081, 9687510, 9829964, 11018520, 11160957, 11909979, 11969286, 12235136, 12356771, 15733869, 7958915, 8887554, 9528766]; Camk4 [HPRD, KEA, PhosphoSite, phosphoELM; PMID 11018520, 11160957, 11175347, 11698596, 11909979, 11969286, 12235136, 12356771, 15733869, 7958915, 8688081, 8887554, 9528766, 9687510, 9829964]; Camk2a [KEA; PMID 11018520, 11160957, 11175347, 11698596, 11909979, 11969286, 12235136, 12356771, 15733869, 7958915, 8688081, 8887554, 9528766, 9687510, 9829964]; Rps6ka5 [HPRD, KEA, PhosphoSite, phosphoELM; PMID 11018520, 11909979, 9687510, 11160957, 11175347, 11698596, 11969286, 12235136, 12356771, 15733869, 7958915, 8688081, 8887554, 9528766, 9829964]; F7FJ32 [HPRD, KEA, PhosphoSite, phosphoELM; PMID 15733869, 11018520, 11160957, 11175347, 11698596, 11909979, 11969286, 12235136, 12356771, 7958915, 8688081, 8887554, 9528766, 9687510, 9829964]; Akt1 [HPRD, KEA, PhosphoSite, phosphoELM; PMID 11018520, 11160957, 11175347, 11698596, 11909979, 11969286, 12235136, 12356771, 15733869, 7958915, 8688081, 8887554, 9528766, 9687510, 9829964]; Prkaca [HPRD, KEA, PhosphoSite, phosphoELM; PMID 11018520, 11160957, 11175347, 11698596, 11909979, 11969286, 12235136, 12356771, 15733869, 7958915, 8688081, 8887554, 9528766, 9687510, 9829964]; Prkg1 [HPRD, KEA, PhosphoSite, phosphoELM; PMID 11018520, 11160957, 11175347, 11698596, 11909979, 11969286, 12235136, 12356771, 15733869, 7958915, 8688081, 8887554, 9528766, 9687510, 9829964]; Rps6ka4 [HPRD, KEA, PhosphoSite, phosphoELM; PMID 11018520, 11160957, 11175347, 11698596, 11909979, 11969286, 12235136, 12356771, 15733869, 7958915, 8688081, 8887554, 9528766, 9687510, 9829964]; Sgk2 [HPRD, KEA, PhosphoSite, phosphoELM; PMID 11018520, 11160957, 11175347, 11698596, 11909979, 11969286, 12235136, 12356771, 15733869, 7958915, 8688081, 8887554, 9528766, 9687510, 9829964]; Sgk3 [HPRD, KEA, PhosphoSite, phosphoELM; PMID 11018520, 11160957, 11175347, 11698596, 11909979, 11969286, 12235136, 12356771, 15733869, 7958915, 8688081, 8887554, 9528766, 9687510, 9829964]; Rps6ka1 [HPRD, KEA, PhosphoSite, phosphoELM; PMID 11018520, 11160957, 11175347, 11698596, 11909979, 11969286, 12235136, 12356771, 15733869, 7958915, 8688081, 8887554, 9528766, 9687510, 9829964]; A6IKR9 [KEA; PMID 11018520, 11160957, 11175347, 11698596, 11909979, 11969286, 12235136, 12356771, 15733869, 7958915, 8688081, 8887554, 9528766, 9687510, 9829964]; Camk2g [KEA; PMID 11018520, 11160957, 11175347, 11698596, 11909979, 11969286, 12235136, 12356771, 15733869, 7958915, 8688081, 8887554, 9528766, 9687510, 9829964]; A6JJR8 [KEA; PMID 11018520, 11160957, 11175347, 11698596, 11909979, 11969286, 12235136, 12356771, 15733869, 7958915, 8688081, 8887554, 9528766, 9687510, 9829964]; Camk1 [PhosphoSite, dbPTM; PMID 15733869, 7608156, 8065343, 9770464, 9829964]; Tssk4 [HPRD, KEA, PhosphoSite, phosphoELM; PMID 15964553]; A6J4J4 [HPRD, PhosphoSite, phosphoELM]; Camk2a [PhosphoSite]; Rps6ka1 [PhosphoSite]; Gsk3a [PhosphoSite]; Prkaca [PhosphoSite]; Prkd1 [HPRD, PhosphoSite, phosphoELM]; Camkk1 [HPRD, PhosphoSite, phosphoELM]; Map3k8 [HPRD, PhosphoSite, phosphoELM]; Prkce [HPRD, PhosphoSite, phosphoELM]; Rps6ka6 [HPRD, PhosphoSite, phosphoELM]; Rskr [HPRD, PhosphoSite, phosphoELM]
- Phosphorylation at Ser142 by Camk2a [KEA, SIGNOR; PMID 7958915, 11013247, 11970864, 9668047]; Camk2a [PhosphoSite, SIGNOR; PMID 11013247, 11970864, 9668047]; A6IKR9 [KEA; PMID 7958915]; Camk2g [KEA; PMID 7958915]; Csnk2a1 [PhosphoSite]; A0A8I6GCP2 [PhosphoSite]
- Phosphorylation at Ser143 by Gsk3b [HPRD, KEA, PhosphoSite, SIGNOR, phosphoELM; PMID 12162494]; Gsk3a [KEA; PMID 12162494]; Csnk2a1 [PhosphoSite]
- Phosphorylation at Ser156 by A0A8I6GCP2 [PhosphoSite]
- Binding partners, no direction known: A0A0G2K331 [ACSN, Wang; PMID 9829964]; A0A8I5ZQD5 [HPRD, Lit-BM-17, SPIKE; PMID 11046156, 16713569]; A0A8I6AF87 [KEGG]; A0A8I6AJT7 [SPIKE; PMID 20936779]; A6HJD2 [DOMINO, SPIKE; PMID 9926942, 16713569]; A6HRJ3 [SPIKE; PMID 20936779]; A6IK16 [HINT, SPIKE; PMID 18160048, 16713569]; A6IN95 [SPIKE; PMID 20936779]; A6JE40 [HPRD, SPIKE; PMID 16169070]; A6KCI3 [HINT, HPRD, IntAct; PMID 20102225, 25609649, 1655749, 8384217]; Atf2 [InnateDB, Wang; PMID 18641343]; Atf6 [SPIKE; PMID 20936779]; Atf7ip [SPIKE; PMID 20936779]; Brd10 [SPIKE; PMID 20936779]; Cd40lg [KEGG]; Chd3 [HPRD, SPIKE; PMID 16169070]; Chd8 [SPIKE; PMID 20936779]; [this gene product] [HINT, IntAct, Lit-BM-17, NetPath; PMID 20102225, 29733854, 35233453, 23661758, 25609649, 11123304]; Crtc1 [HuRI, IntAct, SPIKE; PMID 20936779, 32296183]; Ctsk [KEGG]; Ctso [KEGG]; Edf1 [HPRD, SPIKE; PMID 10567391, 16189514]; Ep300 [HINT, InnateDB, Lit-BM-17, SPIKE, Wang; PMID 11313407, 12665587, 17476304, 7870179, 10506141, 21212407, 21268077, 22787115]; F7F6U3 [HPRD, SPIKE; PMID 8628277, 16189514]; Gtf2a1 [SPIKE; PMID 20936779]; Hipk3 [SPIKE; PMID 20936779]; Hps6 [HPRD, SPIKE; PMID 16169070]; Itgb3 [KEGG]; Meis1 [HINT, IntAct; PMID 18160048, 20541704]; Pogz [SPIKE; PMID 20936779]
- Binding partners, no direction known: Rab1A [HPRD, SPIKE; PMID 16169070]; Recql5 [HPRD, SPIKE; PMID 16169070]; Rnf111 [SPIKE; PMID 20936779]; Scyl1 [KEGG]; Slc31a1 [KEGG]; Srebf2 [SPIKE; PMID 20936779]; Tox4 [SPIKE; PMID 20936779]; Ube2i [SPIKE; PMID 20936779]; Uggt1 [KEGG]; Vim [HPRD, SPIKE; PMID 16169070]; Zmym2 [SPIKE; PMID 20936779]

Target: Creb1
Identifier: P15337
Protein name: Cyclic AMP-responsive element-binding protein 1